Nicotinate and nicotinamide metabolism - Enterobacter sp. FY-07
KEGG pathway enf00760
Organism: Enterobacter sp. FY-07 (Prokaryotes > Bacteria > Enterobacteria > Enterobacter)
Genes are placed on KEGG's reference pathway by orthology. The organism may not use every step.
Class: Metabolism > Metabolism of cofactors and vitamins

[NAD biosynthesis, aspartate => quinolinate => NAD (module M00115, complete in this genome)]
1. L-Aspartate => Iminoaspartate. L-Aspartate + Oxygen <=> Iminoaspartate + Hydrogen peroxide (R00481, EC 1.4.3.16). Catalysed by L-aspartate oxidase: AKI40_1292.
2. Iminoaspartate => Quinolinate. Quinolinate + 2 H2O + Orthophosphate <=> Iminoaspartate + Glycerone phosphate (R04292, EC 2.5.1.72). Catalysed by quinolinate synthase: AKI40_2196.
3. Quinolinate => Nicotinate D-ribonucleotide. Nicotinate D-ribonucleotide + Diphosphate + CO2 <=> Quinolinate + 5-Phospho-alpha-D-ribose 1-diphosphate (R03348, EC 2.4.2.19). Catalysed by nicotinate-nucleotide pyrophosphorylase (carboxylating): AKI40_4173.
4. Nicotinate D-ribonucleotide <=> Deamino-NAD+. ATP + Nicotinate D-ribonucleotide <=> Diphosphate + Deamino-NAD+ (R03005, EC 2.7.7.1, 2.7.7.18). Catalysed by nicotinate-nucleotide adenylyltransferase: nadD (AKI40_2126); HTH-type transcriptional regulator, transcriptional repressor of NAD biosynthesis genes: nadR (AKI40_4280), AKI40_4652.
5. Deamino-NAD+ => NAD+. ATP + Deamino-NAD+ + Ammonia <=> AMP + Diphosphate + NAD+ (R00189, EC 6.3.1.5). Catalysed by NAD+ synthase: AKI40_2731.

[Further reactions]
* Succinate semialdehyde => Succinate. Succinate semialdehyde + NAD+ + H2O <=> Succinate + NADH + H+ (R00713, EC 1.2.1.16, 1.2.1.24). Catalysed by succinate-semialdehyde dehydrogenase / glutarate-semialdehyde dehydrogenase: AKI40_0546; succinate-semialdehyde dehydrogenase: AKI40_3013.
* Succinate semialdehyde => Succinate. Succinate semialdehyde + NADP+ + H2O <=> Succinate + NADPH + H+ (R00714, EC 1.2.1.16, 1.2.1.79). Catalysed by succinate-semialdehyde dehydrogenase / glutarate-semialdehyde dehydrogenase: AKI40_0546; succinate-semialdehyde dehydrogenase: AKI40_3013.
* Nicotinate D-ribonucleotide <=> Nicotinate. Nicotinate D-ribonucleotide + Diphosphate + ADP + Orthophosphate <=> Nicotinate + 5-Phospho-alpha-D-ribose 1-diphosphate + ATP + H2O + H+ (R01724, EC 6.3.4.21). Catalysed by nicotinate phosphoribosyltransferase: AKI40_2418.
* Nicotinate D-ribonucleotide => Nicotinate D-ribonucleoside. Nicotinate D-ribonucleotide + H2O <=> Nicotinate D-ribonucleoside + Orthophosphate (R03346, EC 3.1.3.5). Catalysed by 5'-nucleotidase: nagD (AKI40_2145); 5'/3'-nucleotidase: AKI40_1675, surE (AKI40_0968); 5'-nucleotidase / UDP-sugar diphosphatase: ushA (AKI40_1460), AKI40_4589, ushA (AKI40_3829).
* Nicotinate D-ribonucleoside <=> Nicotinate. Nicotinate D-ribonucleoside + Orthophosphate <=> Nicotinate + alpha-D-Ribose 1-phosphate + H+ (R02295, EC 2.4.2.1). Catalysed by purine-nucleoside phosphorylase: deoD (AKI40_4285).
* Deamino-NAD+ => Nicotinate D-ribonucleotide. Deamino-NAD+ + H2O <=> AMP + Nicotinate D-ribonucleotide (R03004, EC 3.6.1.22, 3.6.1.9). Catalysed by NAD+ diphosphatase: nudC (AKI40_4712); nucleoside triphosphate diphosphatase: mazG (AKI40_4052).
* Nicotinamide => Nicotinate. Nicotinamide + H2O <=> Nicotinate + Ammonia (R01268, EC 3.5.1.19). Catalysed by nicotinamidase/pyrazinamidase: AKI40_2711.
* NAD+ => Nicotinamide D-ribonucleotide. NAD+ + H2O <=> AMP + Nicotinamide D-ribonucleotide (R00103, EC 3.6.1.22, 3.6.1.9). Catalysed by NAD+ diphosphatase: nudC; nucleoside triphosphate diphosphatase: mazG.
* Nicotinamide D-ribonucleotide <=> NAD+. ATP + Nicotinamide D-ribonucleotide <=> Diphosphate + NAD+ (R00137, EC 2.7.7.1, 2.7.7.18). Catalysed by nicotinate-nucleotide adenylyltransferase: nadD; HTH-type transcriptional regulator, transcriptional repressor of NAD biosynthesis genes: nadR, AKI40_4652.
* NAD+ => NADP+. ATP + NAD+ <=> ADP + NADP+ (R00104, EC 2.7.1.23). Catalysed by NAD+ kinase: ppnK (AKI40_1227).
* NAD+ <=> NADP+. NADPH + NAD+ <=> NADP+ + NADH (R00112, EC 1.6.1.1). Catalysed by NAD(P) transhydrogenase: sthA (AKI40_4830).
* NAD+ => Nicotinamide. NAD+ + Histone N6-acetyl-L-lysine + H2O <=> Nicotinamide + Histone-L-lysine + O-Acetyl-ADP-ribose + H+ (R10633, EC 2.3.1.286). Catalysed by NAD-dependent protein deacetylase/lipoamidase: npdA (AKI40_2642).
* NAD+ => Nicotinamide. NAD+ + Protein N6-acetyl-L-lysine + H2O <=> Nicotinamide + Protein lysine + O-Acetyl-ADP-ribose + H+ (R10634, EC 2.3.1.286). Catalysed by NAD-dependent protein deacetylase/lipoamidase: npdA.
* NAD+ <=> NADP+. NADPH + NAD+ + H+ <=> NADP+ + NADH + H+ (R13176, EC 7.1.1.1). Catalysed by proton-translocating NAD(P)+ transhydrogenase subunit alpha: AKI40_2908; proton-translocating NAD(P)+ transhydrogenase subunit beta: AKI40_2909.
* Nicotinamide D-ribonucleotide <=> Nicotinamide. Nicotinamide D-ribonucleotide + Diphosphate <=> Nicotinamide + 5-Phospho-alpha-D-ribose 1-diphosphate (R01271, EC 2.4.2.12). Catalysed by nicotinamide phosphoribosyltransferase: AKI40_0438.
* Nicotinamide D-ribonucleotide => Nicotinate D-ribonucleotide. Nicotinamide D-ribonucleotide + H2O <=> Nicotinate D-ribonucleotide + Ammonia (R02322, EC 3.5.1.42). Catalysed by nicotinamide-nucleotide amidase: ygaD (AKI40_1080).
* Nicotinamide D-ribonucleotide => Nicotinamide-beta-riboside. Nicotinamide D-ribonucleotide + H2O <=> Nicotinamide-beta-riboside + Orthophosphate (R02323, EC 3.1.3.5). Catalysed by 5'-nucleotidase: nagD; 5'/3'-nucleotidase: AKI40_1675, surE; 5'-nucleotidase / UDP-sugar diphosphatase: ushA, AKI40_4589.
* Nicotinamide-beta-riboside <=> Nicotinamide. Nicotinamide-beta-riboside + Orthophosphate <=> Nicotinamide + alpha-D-Ribose 1-phosphate (R02294, EC 2.4.2.1). Catalysed by purine-nucleoside phosphorylase: deoD.
* Nicotinamide-beta-riboside => Nicotinamide D-ribonucleotide. ATP + Nicotinamide-beta-riboside <=> ADP + Nicotinamide D-ribonucleotide (R02324, EC 2.7.1.22). Catalysed by HTH-type transcriptional regulator, transcriptional repressor of NAD biosynthesis genes: nadR, AKI40_4652.

[Compounds on the reference map, across all species]
NAD+; NADP+; Pyruvate; Succinate; L-Aspartate; Glycerone phosphate; Fumarate; Nicotinamide; Propanoate; Succinate semialdehyde; Nicotinate; 4-Aminobutanoate; Nicotinamide D-ribonucleotide; Nicotine; Deamino-NAD+; 2,3-Dimethylmaleate; 6-Hydroxynicotinate; (S)-6-Hydroxynicotine; 2,5-Dihydroxypyridine; Nicotinate D-ribonucleotide; 6-Hydroxypseudooxynicotine; Maleic acid; Maleamate; Methylitaconate; 1-Methylnicotinamide; 2-Methyleneglutarate; (R)-6-Hydroxynicotine; 2,6-Dihydroxypyridine; Nicotinamide-beta-riboside; 2,3,6-Trihydroxypyridine; (2R,3S)-2,3-Dimethylmalate; Quinolinate; 6-Oxo-1,4,5,6-tetrahydronicotinate; Nicotinurate; Iminoaspartate; Nicotinate D-ribonucleoside; N1-Methyl-2-pyridone-5-carboxamide; N1-Methyl-4-pyridone-5-carboxamide; 1-Methylpyrrolinium; 2,6-Dihydroxynicotinate; 2,6-Dihydroxypseudooxynicotine; 4-Methylaminobutyrate; 2,6-Dihydroxy-N-methylmyosmine; Blue pigment; 2-Formylglutarate; (R)-Nicotine; (S)-2-(Hydroxymethyl)glutarate; N-Formylmaleamic acid; 4-Oxo-1-(3-pyridyl)-1-butanone; 3-Succinoylpyridine; 6-Hydroxy-3-succinoylpyridine; Pseudooxynicotine; 3,3'-Bipyridine-2,2',5,5',6,6'-hexol; 5-(N-Methyl-4,5-dihydro-1H-pyrrol-2-yl)pyridin-2-ol; N-Methylmyosmine

[Modules complete in this genome]
* NAD biosynthesis, aspartate => quinolinate => NAD (M00115)

[Related pathways]
* Citrate cycle (TCA cycle); Alanine, aspartate and glutamate metabolism; Tryptophan metabolism; Pyruvate metabolism; C5-Branched dibasic acid metabolism
